Organism: Gossypium raimondii
Source: PlantRegMap
Method: promoter scan with the factor's binding motif, no further support

Genes with the motif in their promoter (878):
Gorai.007G133400, Gorai.009G455600, Gorai.006G003200, Gorai.004G119500, Gorai.013G113000, Gorai.007G225600, Gorai.010G096200, Gorai.006G267900, Gorai.004G256600, Gorai.007G310000, Gorai.010G054500, Gorai.007G186300, Gorai.010G153100, Gorai.013G133900, Gorai.013G204200, Gorai.013G148900, Gorai.002G247800, Gorai.007G169200, Gorai.002G069100, Gorai.007G002000, Gorai.001G194000, Gorai.001G273500, Gorai.003G169800, Gorai.007G298100, Gorai.006G211200,
Gorai.002G130300, Gorai.002G069800, Gorai.012G055000, Gorai.011G035200, Gorai.011G192900, Gorai.012G093600, Gorai.004G219200, Gorai.005G081500, Gorai.N024700, Gorai.002G080200, Gorai.004G055100, Gorai.007G033800, Gorai.011G087800, Gorai.008G160500, Gorai.003G103800, Gorai.004G242200, Gorai.003G098500, Gorai.013G191500, Gorai.012G090100, Gorai.009G099800, Gorai.011G000600, Gorai.008G163700, Gorai.004G272000, Gorai.001G276500, Gorai.001G021100,
Gorai.009G129600, Gorai.010G010400, Gorai.011G215000, Gorai.007G172900, Gorai.013G108400, Gorai.009G191000, Gorai.008G181200, Gorai.002G114800, Gorai.007G104800, Gorai.002G123400, Gorai.009G106700, Gorai.002G186100, Gorai.010G011200, Gorai.013G235500, Gorai.007G029100, Gorai.007G071300, Gorai.013G080200, Gorai.003G079400, Gorai.008G273300, Gorai.013G128200, Gorai.010G111500, Gorai.008G043100, Gorai.009G201400, Gorai.006G207400, Gorai.003G009000,
Gorai.004G026500, Gorai.006G086300, Gorai.011G125700, Gorai.010G035100, Gorai.012G049700, Gorai.009G046500, Gorai.003G092600, Gorai.013G210700, Gorai.005G197500, Gorai.002G087400, Gorai.N019100, Gorai.004G087200, Gorai.001G017900, Gorai.007G204200, Gorai.005G013500, Gorai.012G173900, Gorai.004G011400, Gorai.005G150700, Gorai.012G020400, Gorai.008G003700, Gorai.001G018600, Gorai.013G142200, Gorai.010G133100, Gorai.009G412000, Gorai.001G149000,
Gorai.011G021500, Gorai.013G167300, Gorai.005G088800, Gorai.004G253000, Gorai.011G188000, Gorai.013G186600, Gorai.009G392200, Gorai.009G224100, Gorai.005G156700, Gorai.011G239400, Gorai.005G261500, Gorai.010G151000, Gorai.011G256100, Gorai.010G022600, Gorai.013G201700, Gorai.007G156300, Gorai.012G164200, Gorai.010G035000, Gorai.012G076400, Gorai.012G069000, Gorai.010G244200, Gorai.009G393500, Gorai.008G051600, Gorai.008G025700, Gorai.004G181800,
Gorai.005G264200, Gorai.001G160700, Gorai.006G224200, Gorai.013G180600, Gorai.013G032400, Gorai.002G135300, Gorai.006G109000, Gorai.009G455900, Gorai.011G250000, Gorai.009G320400, Gorai.002G229200, Gorai.013G245400, Gorai.003G128900, Gorai.008G049100, Gorai.010G030100, Gorai.013G257400, Gorai.005G212200, Gorai.013G087300, Gorai.005G026700, Gorai.011G212700, Gorai.001G092000, Gorai.001G235700, Gorai.005G157700, Gorai.003G092800, Gorai.005G041900,
Gorai.007G054700, Gorai.011G165900, Gorai.005G123100, Gorai.002G123100, Gorai.010G132800, Gorai.001G048100, Gorai.004G157900, Gorai.013G138200, Gorai.003G103500, Gorai.004G029800, Gorai.013G036100, Gorai.012G041800, Gorai.005G051600, Gorai.010G134300, Gorai.005G065000, Gorai.010G093400, Gorai.011G230900, Gorai.003G011100, Gorai.009G061200, Gorai.010G127800, Gorai.004G022200, Gorai.009G455800, Gorai.004G072600, Gorai.013G022600, Gorai.005G089800,
Gorai.004G271800, Gorai.010G237600, Gorai.011G153000, Gorai.004G033200, Gorai.001G084000, Gorai.010G056200, Gorai.009G279500, Gorai.007G039900, Gorai.008G083400, Gorai.012G020600, Gorai.004G012100, Gorai.009G213700, Gorai.010G133300, Gorai.010G186200, Gorai.008G033000, Gorai.002G129400, Gorai.001G161600, Gorai.008G072500, Gorai.006G239500, Gorai.011G242600, Gorai.012G046300, Gorai.013G031100, Gorai.009G186700, Gorai.013G216900, Gorai.001G184400,
Gorai.007G258600, Gorai.006G026200, Gorai.008G010600, Gorai.005G016100, Gorai.008G191700, Gorai.009G090700, Gorai.006G275200, Gorai.008G026000, Gorai.N017600, Gorai.010G032700, Gorai.004G104200, Gorai.004G210700, Gorai.007G336200, Gorai.009G426100, Gorai.001G154300, Gorai.008G072600, Gorai.005G052500, Gorai.008G042800, Gorai.011G130400, Gorai.004G291500, Gorai.010G043800, Gorai.002G009000, Gorai.009G323900, Gorai.012G008500, Gorai.009G297600,
Gorai.009G086200, Gorai.011G039800, Gorai.010G027200, Gorai.007G278900, Gorai.012G127000, Gorai.007G305200, Gorai.012G019100, Gorai.006G158200, Gorai.008G034300, Gorai.013G149100, Gorai.010G219000, Gorai.012G135600, Gorai.002G020200, Gorai.007G379800, Gorai.004G054800, Gorai.012G067900, Gorai.N021900, Gorai.012G016200, Gorai.002G116300, Gorai.009G411600, Gorai.007G086500, Gorai.011G052400, Gorai.009G390100, Gorai.002G095800, Gorai.009G096400,
Gorai.001G162600, Gorai.009G114000, Gorai.008G022700, Gorai.011G097300, Gorai.005G248100, Gorai.007G082300, Gorai.006G006700, Gorai.005G041200, Gorai.003G169100, Gorai.007G278100, Gorai.003G100100, Gorai.002G147300, Gorai.009G031300, Gorai.N019500, Gorai.013G209500, Gorai.002G184800, Gorai.001G120100, Gorai.006G226500, Gorai.004G029400, Gorai.013G229200, Gorai.004G006700, Gorai.006G087700, Gorai.008G210500, Gorai.007G101700, Gorai.008G115800,
Gorai.011G295200, Gorai.010G054900, Gorai.012G069100, Gorai.008G229500, Gorai.002G265400, Gorai.005G062300, Gorai.008G297000, Gorai.006G049900, Gorai.005G073400, Gorai.010G170100, Gorai.004G115500, Gorai.008G280500, Gorai.007G374600, Gorai.002G011300, Gorai.013G138400, Gorai.010G046400, Gorai.007G223600, Gorai.006G149600, Gorai.004G099200, Gorai.002G118900, Gorai.006G019100, Gorai.011G119700, Gorai.009G116300, Gorai.009G263300, Gorai.009G204100,
Gorai.002G074400, Gorai.N003700, Gorai.011G052300, Gorai.010G168400, Gorai.003G149500, Gorai.013G125600, Gorai.011G190200, Gorai.009G430500, Gorai.010G132700, Gorai.007G106600, Gorai.013G143300, Gorai.011G273500, Gorai.009G275200, Gorai.003G020700, Gorai.009G052300, Gorai.011G045400, Gorai.010G236900, Gorai.009G208900, Gorai.007G164000, Gorai.010G179600, Gorai.006G274700, Gorai.011G293800, Gorai.004G205900, Gorai.013G188200, Gorai.006G070400,
Gorai.008G010800, Gorai.007G375400, Gorai.010G044600, Gorai.009G310100, Gorai.009G298900, Gorai.001G262300, Gorai.007G308100, Gorai.007G379400, Gorai.007G373200, Gorai.011G054800, Gorai.013G268700, Gorai.011G271900, Gorai.005G233400, Gorai.010G212700, Gorai.010G034600, Gorai.012G055100, Gorai.005G135100, Gorai.009G038700, Gorai.013G140900, Gorai.007G000100, Gorai.013G015000, Gorai.008G163400, Gorai.008G045300, Gorai.005G067700, Gorai.003G038400,
Gorai.005G146300, Gorai.004G214300, Gorai.001G238200, Gorai.008G111400, Gorai.009G229300, Gorai.009G083100, Gorai.011G069800, Gorai.N005500, Gorai.007G144900, Gorai.009G038000, Gorai.005G247500, Gorai.001G150600, Gorai.008G104600, Gorai.009G120300, Gorai.013G150100, Gorai.002G066300, Gorai.011G079300, Gorai.010G200400, Gorai.001G138500, Gorai.005G151400, Gorai.001G055900, Gorai.009G395000, Gorai.009G387100, Gorai.012G148800, Gorai.009G358300,
Gorai.011G074900, Gorai.011G071200, Gorai.007G132800, Gorai.011G047200, Gorai.005G207400, Gorai.004G283100, Gorai.001G079500, Gorai.008G237100, Gorai.007G244400, Gorai.001G038700, Gorai.013G137100, Gorai.009G275300, Gorai.002G077200, Gorai.004G135900, Gorai.011G237000, Gorai.008G295400, Gorai.007G351700, Gorai.013G048200, Gorai.013G168300, Gorai.012G020200, Gorai.002G102400, Gorai.006G261300, Gorai.011G119200, Gorai.002G205400, Gorai.005G072600,
Gorai.009G275700, Gorai.011G172400, Gorai.005G258700, Gorai.011G276400, Gorai.009G030100, Gorai.007G145000, Gorai.008G055300, Gorai.004G134700, Gorai.006G170400, Gorai.009G229200, Gorai.009G086100, Gorai.005G133300, Gorai.013G080100, Gorai.006G098400, Gorai.001G148800, Gorai.008G129500, Gorai.006G170000, Gorai.006G135300, Gorai.011G261800, Gorai.N001000, Gorai.008G183000, Gorai.013G243300, Gorai.012G092200, Gorai.006G243700, Gorai.004G034200,
Gorai.001G059900, Gorai.011G139500, Gorai.013G075600, Gorai.003G082000, Gorai.004G229800, Gorai.005G259500, Gorai.013G187100, Gorai.007G028200, Gorai.010G026400, Gorai.007G052700, Gorai.N022400, Gorai.005G066000, Gorai.006G159600, Gorai.012G076500, Gorai.003G106200, Gorai.008G250800, Gorai.002G088500, Gorai.004G133800, Gorai.001G199500, Gorai.012G098600, Gorai.010G223700, Gorai.013G226000, Gorai.007G101300, Gorai.010G202900, Gorai.010G043600,
Gorai.007G155700, Gorai.006G149000, Gorai.004G193200, Gorai.013G210400, Gorai.011G105000, Gorai.008G136000, Gorai.008G188800, Gorai.001G062200, Gorai.011G156700, Gorai.002G101800, Gorai.004G259800, Gorai.008G134000, Gorai.006G128700, Gorai.007G322500, Gorai.001G061000, Gorai.009G152400, Gorai.N008000, Gorai.001G273200, Gorai.008G215900, Gorai.009G379400, Gorai.009G433500, Gorai.001G011100, Gorai.007G034200, Gorai.010G112500, Gorai.013G042000,
Gorai.001G107200, Gorai.010G021400, Gorai.010G249700, Gorai.005G044500, Gorai.009G421000, Gorai.007G030800, Gorai.013G127300, Gorai.004G051900, Gorai.005G253500, Gorai.009G216800, Gorai.011G245800, Gorai.004G255600, Gorai.011G153100, Gorai.007G063600, Gorai.008G153700, Gorai.011G005500, Gorai.006G220400, Gorai.009G232900, Gorai.012G166700, Gorai.005G219900, Gorai.001G198600, Gorai.007G110200, Gorai.001G155600, Gorai.004G036200, Gorai.010G133600,
Gorai.006G255100, Gorai.005G056700, Gorai.005G122500, Gorai.001G020600, Gorai.003G115100, Gorai.011G208800, Gorai.006G186900, Gorai.010G121700, Gorai.011G153500, Gorai.002G134700, Gorai.006G174400, Gorai.013G120400, Gorai.N018000, Gorai.009G188900, Gorai.011G268100, Gorai.010G179800, Gorai.005G076500, Gorai.002G002500, Gorai.002G056600, Gorai.010G141600, Gorai.001G041800, Gorai.001G093500, Gorai.012G101900, Gorai.002G157300, Gorai.006G157100,
Gorai.010G112400, Gorai.010G138300, Gorai.009G271100, Gorai.012G132500, Gorai.011G099500, Gorai.005G044300, Gorai.007G152400, Gorai.009G378300, Gorai.008G176300, Gorai.002G146400, Gorai.010G254400, Gorai.007G038300, Gorai.009G366600, Gorai.007G232200, Gorai.004G265500, Gorai.001G247500, Gorai.013G073200, Gorai.001G220600, Gorai.009G406200, Gorai.013G089400, Gorai.010G066400, Gorai.009G375300, Gorai.013G202700, Gorai.001G169800, Gorai.004G198300,
Gorai.008G086000, Gorai.005G054800, Gorai.009G245700, Gorai.006G043300, Gorai.005G070200, Gorai.009G181000, Gorai.007G019900, Gorai.006G083000, Gorai.005G096700, Gorai.008G024100, Gorai.008G032000, Gorai.008G167100, Gorai.008G176400, Gorai.008G022800, Gorai.006G009100, Gorai.002G125100, Gorai.004G176800, Gorai.009G223000, Gorai.001G144800, Gorai.010G130300, Gorai.006G235200, Gorai.006G003900, Gorai.006G217000, Gorai.007G297500, Gorai.011G234800,
Gorai.007G131000, Gorai.007G212500, Gorai.008G275500, Gorai.006G006400, Gorai.004G095100, Gorai.009G156400, Gorai.009G278000, Gorai.006G272800, Gorai.001G039900, Gorai.008G284300, Gorai.009G441600, Gorai.002G081500, Gorai.002G025300, Gorai.010G242200, Gorai.005G014800, Gorai.006G050500, Gorai.009G157200, Gorai.006G043200, Gorai.010G019700, Gorai.004G169000, Gorai.002G053800, Gorai.010G177000, Gorai.005G095800, Gorai.009G049300, Gorai.013G052700,
Gorai.005G220600, Gorai.010G096100, Gorai.007G154800, Gorai.013G018900, Gorai.011G048800, Gorai.007G169500, Gorai.005G034600, Gorai.006G216600, Gorai.004G178500, Gorai.006G266400, Gorai.010G165500, Gorai.007G252900, Gorai.005G082400, Gorai.004G284200, Gorai.009G260800, Gorai.013G259300, Gorai.011G290300, Gorai.013G078300, Gorai.010G243500, Gorai.009G238500, Gorai.013G086100, Gorai.008G067500, Gorai.013G143000, Gorai.004G195700, Gorai.007G307200,
Gorai.006G200300, Gorai.010G099800, Gorai.007G144100, Gorai.004G224600, Gorai.009G112200, Gorai.007G099000, Gorai.009G389900, Gorai.007G010500, Gorai.013G243900, Gorai.005G132600, Gorai.011G157500, Gorai.006G274800, Gorai.013G132100, Gorai.006G268700, Gorai.013G153400, Gorai.002G187400, Gorai.012G009000, Gorai.008G212000, Gorai.004G259900, Gorai.005G104300, Gorai.006G096600, Gorai.002G038300, Gorai.009G158900, Gorai.011G100900, Gorai.011G069000,
Gorai.008G271900, Gorai.012G175100, Gorai.008G100000, Gorai.013G041800, Gorai.011G067500, Gorai.001G176000, Gorai.010G225100, Gorai.006G246800, Gorai.009G054300, Gorai.010G198000, Gorai.004G225100, Gorai.011G033500, Gorai.003G102300, Gorai.011G200100, Gorai.009G108300, Gorai.009G135300, Gorai.002G267900, Gorai.002G196500, Gorai.007G331000, Gorai.012G095700, Gorai.006G136900, Gorai.013G203000, Gorai.011G032700, Gorai.002G144400, Gorai.001G222200,
Gorai.012G080600, Gorai.010G100800, Gorai.010G250800, Gorai.009G042000, Gorai.012G137900, Gorai.009G114500, Gorai.007G276000, Gorai.011G187700, Gorai.006G166700, Gorai.013G208600, Gorai.007G272300, Gorai.008G254700, Gorai.011G093900, Gorai.007G118300, Gorai.N011000, Gorai.007G200800, Gorai.006G105700, Gorai.012G090000, Gorai.009G020300, Gorai.006G165700, Gorai.013G199000, Gorai.011G288300, Gorai.011G277600, Gorai.008G164000, Gorai.012G154500,
Gorai.004G206100, Gorai.010G015900, Gorai.006G051400, Gorai.003G013000, Gorai.009G194800, Gorai.011G012700, Gorai.005G102200, Gorai.001G122200, Gorai.009G045800, Gorai.007G353500, Gorai.008G121300, Gorai.009G131600, Gorai.006G192900, Gorai.005G210600, Gorai.007G194200, Gorai.007G313400, Gorai.010G029600, Gorai.004G134200, Gorai.006G242400, Gorai.012G150500, Gorai.011G121200, Gorai.006G064800, Gorai.008G279300, Gorai.013G079600, Gorai.008G163800,
Gorai.013G049400, Gorai.005G090300, Gorai.008G247400, Gorai.004G290800, Gorai.008G298500, Gorai.009G122500, Gorai.007G297100, Gorai.004G293700, Gorai.007G293900, Gorai.001G271000, Gorai.004G199400, Gorai.013G101500, Gorai.009G144000, Gorai.005G218900, Gorai.006G140000, Gorai.007G322900, Gorai.007G139600, Gorai.009G148100, Gorai.008G042600, Gorai.003G003100, Gorai.013G110300, Gorai.008G246200, Gorai.009G084400, Gorai.009G012600, Gorai.009G180000,
Gorai.006G222600, Gorai.010G176400, Gorai.003G164000, Gorai.010G241800, Gorai.008G154700, Gorai.003G043000, Gorai.007G098500, Gorai.005G051900, Gorai.004G160700, Gorai.010G077700, Gorai.012G036300, Gorai.006G028900, Gorai.008G152700, Gorai.004G104500, Gorai.002G225000, Gorai.005G082000, Gorai.006G201600, Gorai.003G150300, Gorai.011G274500, Gorai.011G188500, Gorai.001G018400, Gorai.005G064400, Gorai.011G191900, Gorai.001G052200, Gorai.006G150800,
Gorai.005G069400, Gorai.007G091600, Gorai.011G118800, Gorai.011G204600, Gorai.001G057700, Gorai.009G398900, Gorai.001G077300, Gorai.010G222100, Gorai.004G058100, Gorai.007G161800, Gorai.009G437000, Gorai.005G254500, Gorai.007G376900, Gorai.003G043900, Gorai.013G001500, Gorai.004G275000, Gorai.003G109600, Gorai.004G003600, Gorai.010G132300, Gorai.005G090500, Gorai.004G131800, Gorai.009G376800, Gorai.012G023200, Gorai.009G106600, Gorai.008G238300,
Gorai.004G215600, Gorai.010G175600, Gorai.010G134500, Gorai.003G068200, Gorai.013G162900, Gorai.008G063500, Gorai.009G224900, Gorai.011G045100, Gorai.007G216000, Gorai.007G010300, Gorai.003G040900, Gorai.004G199900, Gorai.006G131800, Gorai.004G068900, Gorai.006G183400, Gorai.005G098500, Gorai.002G208500, Gorai.007G078200, Gorai.010G084200, Gorai.009G409100, Gorai.002G121800, Gorai.006G087300, Gorai.001G266800, Gorai.002G222800, Gorai.010G021100,
Gorai.011G190100, Gorai.006G179500, Gorai.007G185200, Gorai.013G189300, Gorai.009G392000, Gorai.006G108800, Gorai.007G330000, Gorai.013G008500, Gorai.012G089800, Gorai.007G258900, Gorai.004G178200, Gorai.009G334800, Gorai.009G330100, Gorai.008G240600, Gorai.007G220900, Gorai.006G246100, Gorai.006G053600, Gorai.006G223400, Gorai.007G371900, Gorai.012G172400, Gorai.009G026000, Gorai.009G049900, Gorai.008G058200, Gorai.002G102600, Gorai.007G343300,
Gorai.004G137100, Gorai.009G456200, Gorai.013G248600, Gorai.005G180900, Gorai.001G079600, Gorai.008G119400, Gorai.011G215200, Gorai.007G020600, Gorai.007G134300, Gorai.002G126000, Gorai.001G110800, Gorai.007G245300, Gorai.006G161400, Gorai.013G211600, Gorai.007G053300, Gorai.006G003000, Gorai.006G208000, Gorai.005G192500, Gorai.007G330500, Gorai.012G090200, Gorai.009G089600, Gorai.004G247700, Gorai.005G034800, Gorai.002G260700, Gorai.010G182000,
Gorai.010G132400, Gorai.011G040500, Gorai.013G137700

Regulon: Gorai.008G112400 targets
